Organism: Nitrosococcus halophilus Nc 4, genome GCF_000024725.1 (Gammaproteobacteria); 4 of 12 orthologous groups of one pathway present.

- MenH, 2-succinyl-6-hydroxy-2,4-cyclohexadiene-1-carboxylate synthase (COG0596; EC 4.2.99.20): NHAL_RS02880 (WP_013031666.1, 314 aa), NHAL_RS03755 (WP_013031840.1, 255 aa), NHAL_RS06035 (WP_013032277.1, 252 aa), NHAL_RS14415 (WP_013033883.1, 297 aa), NHAL_RS15490 (WP_013034090.1, 300 aa)
  5-enolpyruvoyl-6-hydroxy-2-succinyl-cyclohex-3-ene-1-carboxylate = (1R,6R)-6-hydroxy-2-succinyl-cyclohexa-2,4-diene-1-carboxylate + pyruvate
- MenE/FadK, O-succinylbenzoic acid-CoA ligase (COG0318; EC 6.2.1.26): NHAL_RS10545 (WP_013033128.1, 537 aa), NHAL_RS11275 (WP_013033271.1, 740 aa)
  2-succinylbenzoate + ATP + CoA = 2-succinylbenzoyl-CoA + AMP + diphosphate
- FadM, 1,4-dihydroxy-2-naphthoyl-CoA hydrolase (COG0824; EC 3.1.2.28): NHAL_RS00895 (WP_013031285.1, 135 aa)
  1,4-dihydroxy-2-naphthoyl-CoA + H2O = 1,4-dihydroxy-2-naphthoate + CoA + H(+)
- MtnN, Futalosine hydrolase (COG0775; EC 3.2.2.26): NHAL_RS06405 (WP_013032351.1, 242 aa)
  futalosine + H2O = dehypoxanthine futalosine + hypoxanthine
Not found in this genome: MenF (COG1169), MenD (COG1165), MenC (COG1441), MenB (COG0447), MenA (COG1575), MqnA (COG1427), Add (COG1816), MqnD (COG2107)

Pathway or system: Menaquinone biosynthesis.
